Organism: Homo sapiens

Predicted complexes listed under this subunit:
[this subunit], ERI1, FAM216A, FOXJ2 [hu.MAP]
[this subunit], FAM216A, FOXJ2, PHF8 [hu.MAP]
[this subunit], NRIP1, FAM216A, FOXJ2 [hu.MAP]
[this subunit], CRTC3, FAM216A, FOXJ2 [hu.MAP]
[this subunit], QSER1, FAM216A, FOXJ2 [hu.MAP]

Subunit: MAGEA10